Arginine biosynthesis in Infirmifilum uzonense 1807-2

Genome GCF_000993805.1 (Crenarchaeota); 3 of 12 orthologous groups present.

- ArgD, Acetylornithine aminotransferase (COG0160; EC 2.6.1.11): MA03_RS06875 (WP_236944862.1, 444 aa)
- ArgE, Acetylornithine deacetylase (COG0624; EC 3.5.1.16): MA03_RS08415 (WP_052884814.1, 407 aa)
- ArgF, Ornithine carbamoyltransferase (COG0078; EC 2.1.3.3): MA03_RS07895 (WP_236944877.1, 312 aa)
Not found in this genome: ArgA (COG1246), ArgJ (COG1364), ArgB (COG0548), ArgC (COG0002), ArgD (COG4992), CarA (COG0505), CarB (COG0458), ArgG (COG0137), ArgH (COG0165)
